Organism: Alloprevotella tannerae ATCC 51259. Proteins placed by automatic annotation (unreviewed entries).

Sub-pathway: N-formimidoyl-L-glutamate from L-histidine
Step 1 of 3: histidine ammonia-lyase (EC 4.3.1.3). Genes: hutH (GCWU000325_00640, C9LEL0)
  L-histidine = trans-urocanate + NH4(+) [RHEA:21232]
Step 2 of 3: urocanate hydratase (EC 4.2.1.49). Genes: hutU (GCWU000325_00639, C9LEK9)
  4-imidazolone-5-propanoate = trans-urocanate + H2O [RHEA:13101]

Not placed at a step:
Other members. Genes: ftcD (GCWU000325_00638, C9LEK8)

Pathway: L-histidine degradation into L-glutamate (amino-acid degradation) in Alloprevotella tannerae ATCC 51259.
